Organism: Candidatus Lokiarchaeum ossiferum, genome GCA_025839675.1 (Asgardarchaeota); 3 of 12 orthologous groups of one pathway present.

- MenH, 2-succinyl-6-hydroxy-2,4-cyclohexadiene-1-carboxylate synthase (COG0596; EC 4.2.99.20): NEF87_000104 (UYP43819.1, 288 aa), NEF87_000267 (UYP43982.1, 277 aa), NEF87_000882 (UYP44597.1, 285 aa), NEF87_001189 (UYP44904.1, 271 aa), NEF87_001246 (UYP44961.1, 277 aa), NEF87_001273 (UYP44988.1, 305 aa), NEF87_002310 (UYP46025.1, 307 aa), NEF87_002370 (UYP46085.1, 265 aa), NEF87_002414 (UYP46129.1, 273 aa), NEF87_002560 (UYP46275.1, 170 aa), NEF87_003021 (UYP46736.1, 251 aa), NEF87_003420 (UYP47135.1, 271 aa), NEF87_003603 (UYP47318.1, 313 aa), NEF87_003606 (UYP47321.1, 313 aa), NEF87_003914 (UYP47629.1, 342 aa), NEF87_004569 (UYP48284.1, 278 aa), NEF87_004572 (UYP48287.1, 277 aa)
  5-enolpyruvoyl-6-hydroxy-2-succinyl-cyclohex-3-ene-1-carboxylate = (1R,6R)-6-hydroxy-2-succinyl-cyclohexa-2,4-diene-1-carboxylate + pyruvate
- MenE/FadK, O-succinylbenzoic acid-CoA ligase (COG0318; EC 6.2.1.26): NEF87_000326 (UYP44041.1, 573 aa), NEF87_000588 (UYP44303.1, 579 aa), NEF87_001758 (UYP45473.1, 596 aa), NEF87_001785 (UYP45500.1, 570 aa), NEF87_001966 (UYP45681.1, 553 aa), NEF87_002858 (UYP46573.1, 589 aa), NEF87_003461 (UYP47176.1, 596 aa), NEF87_003610 (UYP47325.1, 506 aa)
  2-succinylbenzoate + ATP + CoA = 2-succinylbenzoyl-CoA + AMP + diphosphate
- Add, 6-amino-6-deoxyfutalosine deaminase (COG1816; EC 3.5.4.40): NEF87_002500 (UYP46215.1, 340 aa)
  6-amino-6-deoxyfutalosine + H2O + H(+) = futalosine + NH4(+)
Not found in this genome: MenF (COG1169), MenD (COG1165), MenC (COG1441), MenB (COG0447), FadM (COG0824), MenA (COG1575), MqnA (COG1427), MtnN (COG0775), MqnD (COG2107)

Pathway or system: Menaquinone biosynthesis.
